EMBL GEMs Oceanobacillus iheyensis HTE831: Alanine and Aspartate Metabolism
Organism: Oceanobacillus iheyensis HTE831
6 reactions and 8 genes.
The model file names no subsystems; reactions are grouped by the subsystem or pathway that their identifiers have in BiGG, VMH, KEGG or MetaCyc, so a group may be only a fragment of its pathway.

1. Alanine racemase (ALAR), EC 5.1.1.1
   L-Alanine ⇌ D-Alanine  (cytosol)
   Genes: WP_011067546.1 or WP_011067622.1

2. D-Amino acid dehydrogenase (DAAD), EC 1.4.99.1
   D-Alanine + FAD + H2O → FADH2 + Ammonium + Pyruvate  (cytosol)
   Genes: WP_011065417.1

3. E L-alanine-alpha-keto acid aminotransferase (ASPTA6), EC 2.6.1.12
   L-Alanine + Oxaloacetate ⇌ L-Aspartate + Pyruvate  (cytosol)
   Genes: WP_011067018.1

4. Asparagine synthase (glutamine-hydrolysing) (ASNS1), EC 6.3.5.4
   L-Aspartate + ATP + L-Glutamine + H2O → AMP + L-Asparagine + L-Glutamate + H+ + Diphosphate  (cytosol)
   Genes: WP_011067001.1

5. L-asparaginase (ASNN), EC 3.5.1.38
   L-Asparagine + H2O → L-Aspartate + Ammonium  (cytosol)
   Genes: WP_011066206.1

6. Aspartate transaminase (ASPTA), EC 2.6.1.1
   2-Oxoglutarate + L-Aspartate ⇌ L-Glutamate + Oxaloacetate  (cytosol)
   Genes: WP_011066159.1 or WP_011066674.1